One subsystem of EMBL GEMs Methylobacter marinus A45, a genome-scale metabolic model of Methylobacter marinus A45: 13 reactions and 13 genes.
The model file names no subsystems; reactions are grouped by the subsystem or pathway that their identifiers have in BiGG, VMH, KEGG or MetaCyc, so a group may be only a fragment of its pathway.

- L-Homoserine + Succinyl-CoA => CoA + O-Succinyl-L-homoserine in the cytosol. Homoserine O-succinyltransferase (EC 2.3.1.46), encoded by WP_020159435.1.
- Hydrogen sulfide + O-Succinyl-L-homoserine => L-Homocysteine + Succinate in the cytosol. O succinylhomoserine lyase  H2S (EC 2.5.1.-, 2.5.1.48), no gene assigned.
- S-Adenosyl-L-homocysteine + H2O <=> Adenosine + L-Homocysteine in the cytosol. Adenosylhomocysteinase (EC 3.3.1.1), encoded by WP_020157283.1 or WP_020158974.1.
- 5-Methyltetrahydrofolate + L-Homocysteine => H+ + L-Methionine + 5,6,7,8-Tetrahydrofolate in the cytosol. Methionine synthase (EC 2.1.1.13), encoded by WP_020158021.1 or WP_027147073.1.
- ATP + H2O + L-Methionine => S-Adenosyl-L-methionine + Phosphate + Diphosphate in the cytosol. Methionine adenosyltransferase (EC 2.5.1.6), encoded by WP_020158973.1.
- S-Adenosyl-L-methionine + Cytosine <=> S-Adenosyl-L-homocysteine + H+ + 5-Methylcytosine in the cytosol. Cytosine 5 methyltransferase (EC 2.1.1.37), no gene assigned.
- S-Adenosyl-L-homocysteine + H2O => Adenine + S-Ribosyl-L-homocysteine in the cytosol. S-adenosylhomocysteine nucleosidase (EC 3.2.2.9), encoded by WP_020160814.1.
- H2O + L-Methionine => 2-Oxobutanoate + Ammonium + Methanethiol in the cytosol. Methionine g lyase (EC 4.4.1.11), encoded by WP_020159720.1.
- Hydrogen peroxide + L-Methionine => H2O + L-Methionine Sulfoxide in the cytosol. Methionine oxidation (spontaneous), spontaneous (no gene).
- L-Methionine Sulfoxide + Reduced thioredoxin => H2O + L-Methionine + Oxidized thioredoxin in the cytosol. L-methionine-S-oxide reductase (EC 1.8.4.14), encoded by WP_020160930.1 or (WP_020157806.1 and WP_051114345.1) or (WP_027147182.1 and WP_051114345.1).
- Hydrogen peroxide + L-Methionine => H2O + L-methionine-R-sulfoxide in the cytosol. Methionine oxidation 2 (spontaneous), spontaneous (no gene).
- L-methionine-R-sulfoxide + Reduced thioredoxin => H2O + L-Methionine + Oxidized thioredoxin in the cytosol. L-methionine-R-sulfoxide reductase (EC 1.8.4.14), encoded by WP_020160930.1 or (WP_020157806.1 and WP_020159095.1) or (WP_020159095.1 and WP_027147182.1).
- 5-Methyltetrahydrofolate + L-Homocysteine => L-Methionine + 5,6,7,8-Tetrahydrofolate in the cytosol. METS (EC 2.1.1.13), encoded by WP_020158021.1 or WP_027147073.1.

Genes: WP_020157283.1, WP_020158974.1, WP_020160814.1, WP_020159435.1, WP_020158973.1, WP_020159720.1, WP_020158021.1, WP_027147073.1, WP_020160930.1, WP_020157806.1, WP_051114345.1, WP_027147182.1, WP_020159095.1

Subsystem: Methionine Metabolism